Organism: Arabidopsis thaliana

Receptors in cell-cell communication lists:
1. PMR6 (Probable pectate lyase 13): listed by PlantPhoneDB; from STRING

Ligand: PMEPCRA